L-proline biosynthesis in Cladophialophora immunda

Class: Amino-acid biosynthesis. Proteins placed by automatic annotation (unreviewed entries).

Sub-pathway: L-glutamate 5-semialdehyde from L-glutamate
Step 2 of 2: glutamate-5-semialdehyde dehydrogenase (EC 1.2.1.41). Genes: PV07_07795 (A0A0D1ZJF6)
  L-glutamate 5-semialdehyde + phosphate + NADP(+) = L-glutamyl 5-phosphate + NADPH + H(+) [RHEA:19541]

Sub-pathway: L-glutamate 5-semialdehyde from L-ornithine
Step 1 of 1: ornithine aminotransferase (EC 2.6.1.13). Genes: PV07_04956 (A0A0D2CZZ5)
  a 2-oxocarboxylate + L-ornithine = L-glutamate 5-semialdehyde + an L-alpha-amino acid [RHEA:13877]

Sub-pathway: L-proline from L-glutamate 5-semialdehyde
Step 1 of 1: pyrroline-5-carboxylate reductase (EC 1.5.1.2). Genes: PV07_10159 (A0A0D1Z9S0)
  L-proline + NADP(+) = (S)-1-pyrroline-5-carboxylate + NADPH + 2 H(+) [RHEA:14109]

Not placed at a step:
Other members. Genes: PV07_05952 (A0A0D2AY11)
